AMP biosynthesis via de novo pathway in Pseudonocardia ammonioxydans

Class: Purine metabolism. Proteins placed by automatic annotation (unreviewed entries).

Sub-pathway: AMP from IMP
Step 1 of 2: adenylosuccinate synthase (EC 6.3.4.4). Genes: purA (SAMN05216207_101058, A0A1I4X6S3)
  IMP + L-aspartate + GTP = N(6)-(1,2-dicarboxyethyl)-AMP + GDP + phosphate + 2 H(+) [RHEA:15753]
Step 2 of 2: adenylosuccinate lyase (EC 4.3.2.2). Genes: SAMN05216207_101465 (A0A1I4Z128)
  (2S)-2-[5-amino-1-(5-phospho-beta-D-ribosyl)imidazole-4-carboxamido]succinate = 5-amino-1-(5-phospho-beta-D-ribosyl)imidazole-4-carboxamide + fumarate [RHEA:23920]
  N(6)-(1,2-dicarboxyethyl)-AMP = fumarate + AMP [RHEA:16853]
